Organism: Edaphobacter aggregans. Proteins placed by automatic annotation (unreviewed entries).

Sub-pathway: N-formimidoyl-L-glutamate from L-histidine
Step 1 of 3: histidine ammonia-lyase (EC 4.3.1.3). Genes: EDE15_4841 (A0A3R9PW49)
  L-histidine = trans-urocanate + NH4(+) [RHEA:21232]
Step 2 of 3: urocanate hydratase (EC 4.2.1.49). Genes: hutU (EDE15_4840, A0A3R9R6L8)
  4-imidazolone-5-propanoate = trans-urocanate + H2O [RHEA:13101]

Not placed at a step:
Other members. Genes: EDE15_0353 (A0A3R9QEH5)

Pathway: L-histidine degradation into L-glutamate (amino-acid degradation) in Edaphobacter aggregans.
